Pathway: RNA degradation - Methanosarcina siciliae C2J
KEGG pathway msj03018
Organism: Methanosarcina siciliae C2J (Prokaryotes > Archaea > Methanobacteriota > Methanosarcina)
The steps and any description are KEGG's general ones. This genome's genes are matched to them by orthology.
Class: Genetic Information Processing > Folding, sorting and degradation

Genes:
* MSSAC_0665: exosome complex RNA-binding protein Csl4 [K07573]
* MSSAC_3013: putative exosome complex RNA-binding protein 1 [K03679]
* MSSAC_3015: putative exosome complex exonuclease 2 [K12589]
* MSSAC_3014: Ribonuclease PH [K11600]
* MSSAC_1354: Enolase [K01689; EC 4.2.1.11]
* MSSAC_3482: 3'-to-5' exoribonuclease RNase R [K12573; EC 3.1.13.1]
* MSSAC_3693: Cold-shock DEAD-box protein A [K05592; EC 5.6.2.7]
* MSSAC_4297: ATP-dependent DNA helicase RecQ [K03654; EC 5.6.2.4]
* MSSAC_0534: Putative Zn-dependent hydrolase in polyisoprenoid biosynthetic cluster [K12574; EC 3.1.-.-]
* MSSAC_1471: Chaperone protein DnaK [K04043]
* MSSAC_0568: Heat shock protein 60 family chaperone GroEL [K04077; EC 5.6.1.7]
* MSSAC_4392: Polyphosphate kinase [K00937; EC 2.7.4.1]
